A KEGG organism pathway
Organism: Corynebacterium crudilactis (Prokaryotes > Bacteria > Actinomycetota > Corynebacterium)
Projected from a reference pathway through KEGG orthologs, so not all of it need apply to this organism.

## Reactions
Benzoyl phosphate => Benzoate. Benzoyl phosphate + H2O <=> Benzoate + Orthophosphate (R01421, EC 3.6.1.7). Catalysed by acylphosphatase: ccrud_09010.
Vanillate => 3,4-Dihydroxybenzoate. Vanillate + Oxygen + NADH + H+ <=> 3,4-Dihydroxybenzoate + NAD+ + H2O + Formaldehyde (R05274, EC 1.14.13.82). Catalysed by vanillate monooxygenase: ccrud_10600; vanillate monooxygenase ferredoxin subunit: ccrud_10605.
Phenol => Catechol. Phenol + Oxygen + NADPH + H+ <=> Catechol + NADP+ + H2O (R00815, EC 1.14.13.7). Catalysed by phenol 2-monooxygenase (NADPH): ccrud_12070.
Benzamide => Benzoate. Benzamide + H2O <=> Benzoate + Ammonia (R05590, EC 3.5.1.4). Catalysed by amidase: ccrud_06390.

Name of this pathway: Aminobenzoate degradation - Corynebacterium crudilactis
KEGG pathway ccjz00627
Class: Metabolism > Xenobiotics biodegradation and metabolism
